Organism: Umboniibacter marinipuniceus. Proteins placed by automatic annotation (unreviewed entries).

Sub-pathway: 5-aminolevulinate from L-glutamyl-tRNA(Glu)
Step 1 of 2: glutamyl-tRNA reductase (EC 1.2.1.70). Genes: hemA (DFR27_1312, A0A3M0A5B3)
  (S)-4-amino-5-oxopentanoate + tRNA(Glu) + NADP(+) = L-glutamyl-tRNA(Glu) + NADPH + H(+) [RHEA:12344]
Step 2 of 2: glutamate-1-semialdehyde 2,1-aminomutase (EC 5.4.3.8). Genes: hemL (DFR27_0699, A0A3M0AC53)
  (S)-4-amino-5-oxopentanoate = 5-aminolevulinate [RHEA:14265]

Sub-pathway: coproporphyrinogen-III from 5-aminolevulinate
Step 1 of 4: porphobilinogen synthase (EC 4.2.1.24). Genes: DFR27_0698 (A0A3M0ACQ8)
  2 5-aminolevulinate = porphobilinogen + 2 H2O + H(+) [RHEA:24064]
Step 2 of 4: hydroxymethylbilane synthase (EC 2.5.1.61). Genes: hemC (DFR27_0153, A0A3M0AI08)
  4 porphobilinogen + H2O = hydroxymethylbilane + 4 NH4(+) [RHEA:13185]
Step 3 of 4: uroporphyrinogen-III synthase (EC 4.2.1.75). Genes: DFR27_0154 (A0A3M0ACC5)
  hydroxymethylbilane = uroporphyrinogen III + H2O [RHEA:18965]
Step 4 of 4: uroporphyrinogen decarboxylase (EC 4.1.1.37). Genes: hemE (DFR27_0201, A0A3M0AAS3)
  uroporphyrinogen III + 4 H(+) = coproporphyrinogen III + 4 CO2 [RHEA:19865]

Sub-pathway: protoporphyrinogen-IX from coproporphyrinogen-III (AdoMet route)
Step 1 of 1: coproporphyrinogen dehydrogenase (EC 1.3.98.3). Genes: DFR27_2442 (A0A3L9ZY30)
  coproporphyrinogen III + 2 S-adenosyl-L-methionine = protoporphyrinogen IX + 2 5'-deoxyadenosine + 2 L-methionine + 2 CO2 [RHEA:15425]

Sub-pathway: protoporphyrinogen-IX from coproporphyrinogen-III (O2 route)
Step 1 of 1: coproporphyrinogen oxidase (EC 1.3.3.3). Genes: hemF (DFR27_0094, A0A3M0ACC9)
  coproporphyrinogen III + O2 + 2 H(+) = protoporphyrinogen IX + 2 CO2 + 2 H2O [RHEA:18257]

Sub-pathway: protoporphyrin-IX from protoporphyrinogen-IX
Step 1 of 1. Genes: DFR27_0700 (A0A3M0AUU5)
  protoporphyrinogen IX + 3 A = protoporphyrin IX + 3 AH2 [RHEA:62000]

Pathway: protoporphyrin-IX biosynthesis (porphyrin-containing compound metabolism) in Umboniibacter marinipuniceus.
